A KEGG organism pathway
Organism: Deinococcus wulumuqiensis (Prokaryotes > Bacteria > Deinococcota > Deinococcus)
The steps and any description are KEGG's general ones. This genome's genes are matched to them by orthology.

[Reaction sequence 1 (genes listed for only part of it)]
(1) Phenylacetic acid => Phenylacetyl-CoA. ATP + Phenylacetic acid + CoA <=> AMP + Diphosphate + Phenylacetyl-CoA (R02539, EC 6.2.1.30). Catalysed by phenylacetate-CoA ligase: paaF (DVJ83_14730).
(2) Phenylacetyl-CoA => 2-(1,2-Epoxy-1,2-dihydrophenyl)acetyl-CoA. Phenylacetyl-CoA + Oxygen + NADPH + H+ <=> 2-(1,2-Epoxy-1,2-dihydrophenyl)acetyl-CoA + H2O + NADP+ (R09838, EC 1.14.13.149). Catalysed by ring-1,2-phenylacetyl-CoA epoxidase subunit PaaA: paaG (DVJ83_09710); ring-1,2-phenylacetyl-CoA epoxidase subunit PaaB: DVJ83_09705; ring-1,2-phenylacetyl-CoA epoxidase subunit PaaC: paaI (DVJ83_09700); ring-1,2-phenylacetyl-CoA epoxidase subunit PaaD: paaJ (DVJ83_09695).
(3) 2-(1,2-Epoxy-1,2-dihydrophenyl)acetyl-CoA <=> 2-Oxepin-2(3H)-ylideneacetyl-CoA (R09837, EC 5.3.3.18). Catalysed by 2-(1,2-epoxy-1,2-dihydrophenyl)acetyl-CoA isomerase: DVJ83_10375.
(4) 2-Oxepin-2(3H)-ylideneacetyl-CoA => 3-Oxo-5,6-dehydrosuberyl-CoA semialdehyde. 2-Oxepin-2(3H)-ylideneacetyl-CoA + H2O <=> 3-Oxo-5,6-dehydrosuberyl-CoA semialdehyde (R09836, EC 3.3.2.12). Catalysed by oxepin-CoA hydrolase / 3-oxo-5,6-dehydrosuberyl-CoA semialdehyde dehydrogenase: DVJ83_09680.
(5) 3-Oxo-5,6-dehydrosuberyl-CoA semialdehyde => 3-Oxo-5,6-dehydrosuberyl-CoA. 3-Oxo-5,6-dehydrosuberyl-CoA semialdehyde + NADP+ + H2O <=> 3-Oxo-5,6-dehydrosuberyl-CoA + NADPH + H+ (R09820, EC 1.2.1.91). Catalysed by oxepin-CoA hydrolase / 3-oxo-5,6-dehydrosuberyl-CoA semialdehyde dehydrogenase: DVJ83_09680.
(6) 3-Oxo-5,6-dehydrosuberyl-CoA => 5-Carboxy-2-pentenoyl-CoA. 3-Oxo-5,6-dehydrosuberyl-CoA + CoA <=> 5-Carboxy-2-pentenoyl-CoA + Acetyl-CoA (R09839, EC 2.3.1.223). Catalysed by 2-(1,2-epoxy-1,2-dihydrophenyl)acetyl-CoA isomerase: DVJ83_10375.
(7) 5-Carboxy-2-pentenoyl-CoA => (3S)-3-Hydroxyadipyl-CoA. Reaction R06942. No gene is listed for this step.
(8) (3S)-3-Hydroxyadipyl-CoA => 3-Oxoadipyl-CoA. (3S)-3-Hydroxyadipyl-CoA + NAD+ <=> 3-Oxoadipyl-CoA + NADH + H+ (R06941, EC 1.1.1.157). Catalysed by 3-hydroxybutyryl-CoA dehydrogenase: DVJ83_02900.
(9) 3-Oxoadipyl-CoA => Succinyl-CoA. Reaction R00829. No gene is listed for this step.

[Further reactions]
trans-Cinnamate => cis-3-(3-Carboxyethenyl)-3,5-cyclohexadiene-1,2-diol. trans-Cinnamate + Oxygen + NADH + H+ <=> cis-3-(3-Carboxyethenyl)-3,5-cyclohexadiene-1,2-diol + NAD+ (R06783, EC 1.14.12.19). Catalysed by 3-phenylpropionate/trans-cinnamate dioxygenase ferredoxin component: DVJ83_01650.
Phenylpropanoate => cis-3-(Carboxy-ethyl)-3,5-cyclo-hexadiene-1,2-diol. Phenylpropanoate + Oxygen + NADH + H+ <=> cis-3-(Carboxy-ethyl)-3,5-cyclo-hexadiene-1,2-diol + NAD+ (R06782, EC 1.14.12.19). Catalysed by 3-phenylpropionate/trans-cinnamate dioxygenase ferredoxin component: DVJ83_01650.
Phenylacetyl-CoA => Phenylacetic acid. Phenylacetyl-CoA + H2O <=> Phenylacetic acid + CoA (R09840, EC 3.1.2.-). Catalysed by acyl-CoA thioesterase: paaD (DVJ83_09340).
Phenylpyruvate <=> L-Phenylalanine. L-Phenylalanine + 2-Oxoglutarate <=> Phenylpyruvate + L-Glutamate (R00694, EC 2.6.1.1, 2.6.1.9). Catalysed by aspartate aminotransferase: DVJ83_08095; histidinol-phosphate aminotransferase: DVJ83_10130, DVJ83_15580.
2-Phenylacetamide => Phenylacetic acid. 2-Phenylacetamide + H2O <=> Phenylacetic acid + Ammonia (R02540, EC 3.5.1.4). Catalysed by amidase: DVJ83_04225, DVJ83_05690, DVJ83_16835.
Phenethylamine <=> Phenylacetaldehyde. Phenethylamine + Oxygen + H2O <=> Phenylacetaldehyde + Ammonia + Hydrogen peroxide (R02613, EC 1.4.3.4). Catalysed by monoamine oxidase: DVJ83_14635.

This pathway is Phenylalanine metabolism - Deinococcus wulumuqiensis.
KEGG pathway dwu00360
Class: Metabolism > Amino acid metabolism
